Organism: Fusarium acutatum. Proteins placed by automatic annotation (unreviewed entries).

Member: tetrahydrofolate synthase (EC 6.3.2.17). Genes: FACUT_7179 (A0A8H4NJJ4), FACUT_7178 (A0A8H4NQX3)
  (6S)-5,6,7,8-tetrahydrofolyl-(gamma-L-Glu)(n) + L-glutamate + ATP = (6S)-5,6,7,8-tetrahydrofolyl-(gamma-L-Glu)(n+1) + ADP + phosphate + H(+) [RHEA:10580]
Other members. Genes: FACUT_12785 (A0A8H4JAH1)

Pathway: tetrahydrofolylpolyglutamate biosynthesis (cofactor biosynthesis) in Fusarium acutatum.
